Amino acid metabolism > biosynthesis > glutamate family > glutamate-derived amino acids > gamma-aminobutyrate (GABA) > glutamate decarboxylase
Selaginella moellendorffii, MapMan bin assignment (PLAZA 5.0)

Identifier: 4.1.1.1.3.1
Parent bin: Amino acid metabolism > biosynthesis > glutamate family > glutamate-derived amino acids > gamma-aminobutyrate (GABA)

Genes assigned to this bin (1):
- SMO364G0042
